Phosphatidylinositol signaling pathway in Larimichthys crocea

Class: Signal transduction. Proteins placed by automatic annotation (unreviewed entries).

Member. Genes: D5F01_LYC00434 (A0A6G0J9L8)
  1D-myo-inositol 3,4-bisphosphate + H2O = 1D-myo-inositol 3-phosphate + phosphate [RHEA:43388]
Member. Genes: D5F01_LYC23167 (A0A6G0HGA8), D5F01_LYC23189 (A0A6G0HGH9)
  1D-myo-inositol 3,4-bisphosphate + H2O = 1D-myo-inositol 3-phosphate + phosphate [RHEA:43388]
  1D-myo-inositol 1,3,4-trisphosphate + H2O = 1D-myo-inositol 1,3-bisphosphate + phosphate [RHEA:43392]
Member. Genes: D5F01_LYC01541 (A0A6G0J5U8)
  1D-myo-inositol 1,3,4-trisphosphate + H2O = 1D-myo-inositol 1,3-bisphosphate + phosphate [RHEA:43392]
  1D-myo-inositol 3,4-bisphosphate + H2O = 1D-myo-inositol 3-phosphate + phosphate [RHEA:43388]
